tRNA modification in Oerskovia KBS0722

Genome GCF_005937995.2 (Actinomycetota); 26 of 67 orthologous groups present.

- DusA, tRNA-dihydrouridine synthase (COG0042; EC 1.3.1.91): FFI11_RS15555 (WP_138827313.1, 381 aa)
- MiaA, tRNA A37 N6-isopentenylltransferase MiaA (COG0324; EC 2.5.1.75): FFI11_RS11525 (WP_138824749.1, 317 aa)
- MiaB, tRNA A37 methylthiotransferase MiaB (COG0621; EC 2.8.4.3): FFI11_RS11485 (WP_246857914.1, 522 aa)
- TsaB, tRNA A37 threonylcarbamoyladenosine modification protein TsaB (COG1214): FFI11_RS08835 (WP_138825500.1, 243 aa)
- TsaC, tRNA A37 threonylcarbamoyladenosine synthetase subunit TsaC/SUA5/YrdC (COG0009; EC 2.7.7.87): FFI11_RS13490 (WP_138824447.1, 206 aa), FFI11_RS17670 (WP_138827260.1, 259 aa)
- TsaD, tRNA A37 threonylcarbamoyltransferase TsaD (COG0533; EC 2.3.1.234): FFI11_RS08855 (WP_138825492.1, 356 aa)
- TsaE, tRNA A37 threonylcarbamoyladenosine biosynthesis protein TsaE (COG0802): FFI11_RS08830 (WP_144962592.1, 220 aa)
- TrmB, tRNA G46 N7-methylase TrmB (COG0220; EC 2.1.1.33): FFI11_RS10330 (WP_138825029.1, 245 aa)
- TrmD, tRNA G37 N-methylase TrmD (COG0336; EC 2.1.1.228): FFI11_RS11125 (WP_138824808.1, 275 aa)
- MnmA, tRNA U34 2-thiouridine synthase MnmA/TrmU, contains the PP-loop ATPase domain (COG0482; EC 2.8.1.13): FFI11_RS17405 (WP_138823608.1, 418 aa)
- PcnB, tRNA nucleotidyltransferase/poly(A) polymerase (COG0617; EC 2.7.7.72): FFI11_RS03670 (WP_256377415.1, 500 aa)
- QueE, 7-carboxy-7-deazaguanine synthase NrdG/QueE (COG0602; EC:4.3.99.3): FFI11_RS14180 (WP_138824336.1, 190 aa)
- Gcd14, tRNA A58 N-methylase Trm61 (COG2519; EC 2.1.1.220): FFI11_RS01125 (WP_138822622.1, 397 aa), FFI11_RS12680 (WP_246857921.1, 375 aa)
- SpoU, tRNA G18 (ribose-2'-O)-methylase SpoU (COG0566; EC 2.1.1.34): FFI11_RS00320 (WP_138822869.1, 340 aa), FFI11_RS02935 (WP_246857746.1, 272 aa), FFI11_RS05835 (WP_246857875.1, 208 aa), FFI11_RS11875 (WP_246857559.1, 308 aa), FFI11_RS12295 (WP_138824634.1, 283 aa)
- TadA, tRNA(Arg) A34 adenosine deaminase TadA (COG0590; EC 3.5.4.33): FFI11_RS01340 (WP_030153537.1, 143 aa)
- RluF, tRNA(Tyr)-35 pseudouridylate synthase RluF (COG1187): FFI11_RS13135 (WP_138824506.1, 320 aa)
- TilS, tRNA(Ile)-lysidine synthase TilS/MesJ or tRNA-C32 2-thiocytidine synthase TtcA (COG0037; EC 6.3.4.19;EC 2.8.1.-): FFI11_RS00540 (WP_246857706.1, 370 aa)
- Trm4, tRNA-C34 or C48 C5-methylase Trm4/Trm9 (COG0144; EC:2.1.1.229;EC 2.1.1.-): FFI11_RS13765 (WP_138824402.1, 540 aa)
- TrmA, tRNA/tmRNA/rRNA uracil-C5-methylase, TrmA/RlmC/RlmD family (COG2265; EC 2.1.1.35;EC 2.1.1.189;EC 2.1.1.190): FFI11_RS06750 (WP_138826141.1, 379 aa), FFI11_RS08870 (WP_138825486.1, 432 aa), FFI11_RS14465 (WP_138824293.1, 425 aa)
- CmoB, tRNA-U34 carboxymethyltransferase CmoB (COG0500; EC 2.5.1.-): FFI11_RS06435 (WP_138826233.1, 531 aa)
- CmoM, tRNA-U34 5-carboxymethoxyuridine methylase CmoM (COG2227; EC:2.1.1.-): FFI11_RS04950 (WP_246857760.1, 205 aa), FFI11_RS05205 (WP_246857765.1, 220 aa)
- TapT, tRNA-U47 aminocarboxypropyltransferase TapT (COG1187; EC:2.5.1.25): FFI11_RS13135 (WP_138824506.1, 320 aa)
- TrmL, tRNA(Leu) C34 or U34 (ribose-2'-O)-methylase TrmL, contains SPOUT domain (COG0219; EC 2.1.1.207): FFI11_RS07520 (WP_246857888.1, 154 aa)
- TrmR, tRNA 5-hydroxyU34 O-methylase TrmR/YrrM (COG4122; EC 2.1.1.-): FFI11_RS16665 (WP_305778415.1, 195 aa)
- TruA, tRNA-U38,U39,U40 pseudouridine synthase TruA (COG0101; EC 5.4.99.12): FFI11_RS08745 (WP_138825531.1, 302 aa)
- TruB, tRNA-U55 pseudouridine synthase TruB (COG0130; EC 5.4.99.25): FFI11_RS11285 (WP_138824787.1, 320 aa)
Not found in this genome: MiaE (COG4445), TcdA (COG1179), Bud32 (COG3642), Pcc1 (COG2892), Trm11 (COG1041), MnmC (COG4121), MnmE (COG0486), MnmG (COG0445), QueA (COG0809), QueC (COG0603), QueD (COG0720), QueFC (COG0780), QueG (COG1600), CCA1 (COG1746), Cgi121 (COG1617), Pus10 (COG1258), SEN2 (COG1676), SelU (COG2603), Tan1 (COG1818), Tgt (COG0343), Thg1 (COG4021), TiaS (COG1571), TmcA (COG1444), TmcAL (COG1323), Trl1 (COG5324), Trm5 (COG2520), Trm7 (COG0293), TrmFO (COG1206), TrmJ (COG0565), Dcm (COG0270), TrmK (COG2384), TrmN6 (COG4123), TrmO (COG1720), TrmY (COG1901), Trm1 (COG1867), Trm10 (COG2419), Trm14 (COG0116), TruD (COG0585), Tyw1 (COG0731), Tyw3 (COG1590),  (COG2117)
